Organism: Pectobacterium parmentieri. Proteins placed by automatic annotation (unreviewed entries).

Sub-pathway: KDO(2)-lipid A from CMP-3-deoxy-D-manno-octulosonate and lipid IV(A)
Step 3 of 4: Kdo2-lipid IVA acyltransferase (EC 2.3.1.241). Genes: lpxL (W5S_2807, A0A0H3IAF1)
  an alpha-Kdo-(2->4)-alpha-Kdo-(2->6)-lipid IVA + a fatty acyl-[ACP] = an alpha-Kdo-(2->4)-alpha-Kdo-(2->6)-(acyl)-lipid IVA + holo-[ACP] [RHEA:69396]
Step 4 of 4: acyl-Kdo2-lipid IVA acyltransferase (EC 2.3.1.243). Genes: lpxM (W5S_2058, A0A0H3I259)
  an alpha-Kdo-(2->4)-alpha-Kdo-(2->6)-(acyl)-lipid IVA + a fatty acyl-[ACP] = an alpha-Kdo-(2->4)-alpha-Kdo-(2->6)-lipid A + holo-[ACP] [RHEA:69400]

Not placed at a step:
Other members. Genes: acpP (W5S_2787, A0A0H3IAC8)

Pathway: KDO(2)-lipid A biosynthesis (glycolipid biosynthesis) in Pectobacterium parmentieri.
